Organism: Aquilegia oxysepala
Source: MapMan bin assignment (PLAZA 5.0)

Genes assigned to this bin (1):
- Aqoxy6G00459

MapMan bin: External stimuli response > temperature > heat response > cytosolic chaperone (Hsp101)
Identifier: 26.4.2.3
Parent bin: External stimuli response > temperature > heat response
